Organism: Agrilutibacter terrestris. Proteins placed by automatic annotation (unreviewed entries).

Member: cytochrome-c oxidase (EC 7.1.1.9). Genes: ccoN (H8B22_13210, A0A7H0FWK3), ctaD (H8B22_06370, A0A7H0G0K8)
  4 Fe(II)-[cytochrome c] + O2 + 8 H(+)(in) = 4 Fe(III)-[cytochrome c] + 2 H2O + 4 H(+)(out) [RHEA:11436]
Other members. Genes: ccoP (H8B22_13195, A0A7H0FWK0)

Pathway: oxidative phosphorylation (energy metabolism) in Agrilutibacter terrestris.
